# Ubiquinone and other terpenoid-quinone biosynthesis - Aquicella siphonis
KEGG pathway asip00130
Organism: Aquicella siphonis (Prokaryotes > Bacteria > other Gammaproteobacteria > Aquicella)
Genes are placed on KEGG's reference pathway by orthology. The organism may not use every step.
Class: Metabolism > Metabolism of cofactors and vitamins

Ubiquinone (UQ), also called coenzyme Q, and plastoquinone (PQ) are electron carriers in oxidative phosphorylation and photosynthesis, respectively. The quinoid nucleus of ubiquinone is derived from the shikimate pathway; 4-hydroxybenzoate is directly formed from chorismate in bacteria, while it can be formed from either chorismate or tyrosine in yeast. The following biosynthesis of terpenoid moiety involves reactions of prenylation, decarboxylation, and three hydroxylations alternating with three methylations. The order of these reactions are somewhat different between bacteria and yeast. Phylloquinone (vitamin K1), menaquinone (vitamin K2), and tocopherol (vitamin E) are fat-soluble vitamins. Phylloquinone is a compound present in all photosynthetic plants serving as a cofactor for photosystem I-mediated electron transport. Menaquinone is an obligatory component of the electron-transfer pathway in bacteria.

## Ubiquinone biosynthesis, prokaryotes, chorismate (+ polyprenyl-PP) => ubiquinol (module M00117, partly present)
(1) Chorismate <=> 4-Hydroxybenzoate. Reaction R01302. No gene is listed for this step.
(2) 4-Hydroxybenzoate + all-trans-Polyprenyl diphosphate => 4-Hydroxy-3-polyprenylbenzoate. all-trans-Polyprenyl diphosphate + 4-Hydroxybenzoate <=> 4-Hydroxy-3-polyprenylbenzoate + Diphosphate (R05000, EC 2.5.1.39). Catalysed by 4-hydroxybenzoate polyprenyltransferase: ubiA (AQUSIP_19880).
(3) 4-Hydroxy-3-polyprenylbenzoate => 2-Polyprenylphenol. Reaction R04985. No gene is listed for this step.
(4) 2-Polyprenylphenol => 2-Polyprenyl-6-hydroxyphenol. 2-Polyprenylphenol + NADPH + H+ + Oxygen <=> 2-Polyprenyl-6-hydroxyphenol + NADP+ + H2O (R08768, EC 1.14.13.240). Catalysed by 2-polyprenylphenol 6-hydroxylase: ubiI (AQUSIP_01770).
(5) 2-Polyprenyl-6-hydroxyphenol => 2-Polyprenyl-6-methoxyphenol. 2-Polyprenyl-6-hydroxyphenol + S-Adenosyl-L-methionine <=> 2-Polyprenyl-6-methoxyphenol + S-Adenosyl-L-homocysteine (R08769, EC 2.1.1.222). Catalysed by 2-polyprenyl-6-hydroxyphenyl methylase / 3-demethylubiquinone-9 3-methyltransferase: ubiG_2 (AQUSIP_14050).
(6) 2-Polyprenyl-6-methoxyphenol => 2-Methoxy-6-all-trans-polyprenyl-1,4-benzoquinol. 2-Polyprenyl-6-methoxyphenol + Oxygen <=> 2-Methoxy-6-all-trans-polyprenyl-1,4-benzoquinol + H2O (R12658, EC 1.14.13.-). Catalysed by 2-octaprenyl-6-methoxyphenol hydroxylase: ubiH (AQUSIP_21730).
(7) 2-Methoxy-6-all-trans-polyprenyl-1,4-benzoquinol => 5-Methoxy-2-methyl-3-(all-trans-polyprenyl)benzene-1,4-diol. S-Adenosyl-L-methionine + 2-Methoxy-6-all-trans-polyprenyl-1,4-benzoquinol <=> S-Adenosyl-L-homocysteine + 5-Methoxy-2-methyl-3-(all-trans-polyprenyl)benzene-1,4-diol (R09737, EC 2.1.1.201). Catalysed by demethylmenaquinone methyltransferase / 2-methoxy-6-polyprenyl-1,4-benzoquinol methylase: ubiE_2 (AQUSIP_21950).
(8) 5-Methoxy-2-methyl-3-(all-trans-polyprenyl)benzene-1,4-diol => 3-Demethylubiquinol. 5-Methoxy-2-methyl-3-(all-trans-polyprenyl)benzene-1,4-diol + Reduced acceptor + Oxygen <=> 3-Demethylubiquinol + Acceptor + H2O (R12067, EC 1.14.99.60). Catalysed by 3-demethoxyubiquinol 3-hydroxylase: coq7 (AQUSIP_00210).
(9) 3-Demethylubiquinol => Ubiquinol. S-Adenosyl-L-methionine + 3-Demethylubiquinol <=> S-Adenosyl-L-homocysteine + Ubiquinol (R12657, EC 2.1.1.64). Catalysed by 2-polyprenyl-6-hydroxyphenyl methylase / 3-demethylubiquinone-9 3-methyltransferase: ubiG_2.

## Further reactions
gamma-Tocopherol => alpha-Tocopherol. S-Adenosyl-L-methionine + gamma-Tocopherol <=> S-Adenosyl-L-homocysteine + alpha-Tocopherol (R07236, EC 2.1.1.95). Catalysed by tocopherol O-methyltransferase: AQUSIP_02080.
delta-Tocopherol => beta-Tocopherol. delta-Tocopherol + S-Adenosyl-L-methionine <=> beta-Tocopherol + S-Adenosyl-L-homocysteine (R07504, EC 2.1.1.95). Catalysed by tocopherol O-methyltransferase: AQUSIP_02080.
gamma-Tocotrienol => alpha-Tocotrienol. S-Adenosyl-L-methionine + gamma-Tocotrienol <=> S-Adenosyl-L-homocysteine + alpha-Tocotrienol (R10491, EC 2.1.1.95). Catalysed by tocopherol O-methyltransferase: AQUSIP_02080.
delta-Tocotrienol => beta-Tocotrienol. S-Adenosyl-L-methionine + delta-Tocotrienol <=> S-Adenosyl-L-homocysteine + beta-Tocotrienol (R10492, EC 2.1.1.95). Catalysed by tocopherol O-methyltransferase: AQUSIP_02080.
1,4-Dihydroxy-2-naphthoyl-CoA => 1,4-Dihydroxy-2-naphthoate. 1,4-Dihydroxy-2-naphthoyl-CoA + H2O <=> 1,4-Dihydroxy-2-naphthoate + CoA (R07262, EC 3.1.2.28). Catalysed by 1,4-dihydroxy-2-naphthoyl-CoA hydrolase: menI (AQUSIP_03250).
Demethylmenaquinol => Menaquinol. Demethylmenaquinol + S-Adenosyl-L-methionine <=> Menaquinol + S-Adenosyl-L-homocysteine (R09736, EC 2.1.1.163). Catalysed by demethylmenaquinone methyltransferase / 2-methoxy-6-polyprenyl-1,4-benzoquinol methylase: ubiE_2.
Phylloquinone => Phylloquinol. Phylloquinone + NADH + H+ <=> Phylloquinol + NAD+ (R03816, EC 1.6.5.2). Catalysed by NAD(P)H dehydrogenase (quinone): mdaB (AQUSIP_23710); NAD(P)H dehydrogenase (quinone): AQUSIP_05740; NAD(P)H dehydrogenase (quinone): azoB (AQUSIP_00490).
Links 2-Polyprenyl-3-methyl-6-methoxy-1,4-benzoquinone and 2-Polyprenyl-3-methyl-5-hydroxy-6-methoxy-1,4-benzoquinone. 2-Polyprenyl-3-methyl-6-methoxy-1,4-benzoquinone + Reduced acceptor + Oxygen <=> 2-Polyprenyl-3-methyl-5-hydroxy-6-methoxy-1,4-benzoquinone + Acceptor + H2O (R08775, EC 1.14.13.-). Catalysed by 3-demethoxyubiquinol 3-hydroxylase: coq7.
Menaquinone => Menaquinol. Menaquinone + H+ + NADH <=> Menaquinol + NAD+ (R02964, EC 1.6.5.2). Catalysed by NAD(P)H dehydrogenase (quinone): mdaB; NAD(P)H dehydrogenase (quinone): AQUSIP_05740; NAD(P)H dehydrogenase (quinone): azoB.
3-(4-Hydroxyphenyl)pyruvate => Homogentisate. 3-(4-Hydroxyphenyl)pyruvate + Oxygen <=> Homogentisate + CO2 (R02521, EC 1.13.11.27). Catalysed by 4-hydroxyphenylpyruvate dioxygenase: lly (AQUSIP_25620).
2-Polyprenyl-6-methoxyphenol + Oxygen <=> 2-Polyprenyl-6-methoxy-1,4-benzoquinone + H2O (R08773, EC 1.14.13.-). Catalysed by 2-octaprenyl-6-methoxyphenol hydroxylase: ubiH.
2-Polyprenyl-6-methoxy-1,4-benzoquinone + S-Adenosyl-L-methionine <=> 2-Polyprenyl-3-methyl-6-methoxy-1,4-benzoquinone + S-Adenosyl-L-homocysteine (R08774). Catalysed by demethylmenaquinone methyltransferase / 2-methoxy-6-polyprenyl-1,4-benzoquinol methylase: ubiE_2.
